S-adenosyl-L-methionine biosynthesis

Organism: Eutrema salsugineum
Source: EsalsugineumCyc enzyme list, placed on PMN pathways by enzyme name (computationally predicted pathway/genome database)

Identifier: SAM-PWY
Synonyms: S-adenosylmethionine biosynthesis
Pathway class: S-adenosyl-L-methionine Biosynthesis
Part of: L-methionine salvage cycle I (bacteria and plants); L-methionine salvage cycle II (plants)
Linked pathways: L-methionine -> L-methionine biosynthesis I
Evidence in the reference record: experimental

Summary (from the reference record of this pathway):
The biosynthesis of S-adenosylmethionine (SAM), an important methyl donor, is from methionine. The condensation of methionine and ATP results in a positively charged and thus active sulfonium ion in SAM, and consequently the bounded methyl group can be easily transferred to methyl acceptors.

Reaction steps:
1. ATP + L-methionine + H2O => S-adenosyl-L-methionine + phosphate + diphosphate (EC 2.5.1.6; S-ADENMETSYN-RXN)
   enzyme: methionine adenosyltransferase, encoded by THHALV10020887M.G, THHALV10027815M.G, THHALV10028715M.G, THHALV10007845M.G, THHALV10016774M.G, THHALV10001487M.G

Genes (6): THHALV10020887M.G, THHALV10027815M.G, THHALV10028715M.G, THHALV10007845M.G, THHALV10016774M.G, THHALV10001487M.G
